Pentose phosphate pathway in Tetrahymena thermophila SB210

Class: Carbohydrate degradation. Proteins placed by automatic annotation (unreviewed entries).

Sub-pathway: D-glyceraldehyde 3-phosphate and beta-D-fructose 6-phosphate from D-ribose 5-phosphate and D-xylulose 5-phosphate (non-oxidative stage)
Step 2 of 3: transaldolase (EC 2.2.1.2). Genes: TTHERM_00043910 (Q23DV2)
  D-sedoheptulose 7-phosphate + D-glyceraldehyde 3-phosphate = D-erythrose 4-phosphate + beta-D-fructose 6-phosphate [RHEA:17053]
